Chorismate biosynthesis in Pseudidiomarina marina

Class: Metabolic intermediate biosynthesis. Proteins placed by automatic annotation (unreviewed entries).

Sub-pathway: chorismate from D-erythrose 4-phosphate and phosphoenolpyruvate
Step 2 of 7: 3-dehydroquinate synthase (EC 4.2.3.4). Genes: aroB (CWI76_08910, A0A432YDS5)
  7-phospho-2-dehydro-3-deoxy-D-arabino-heptonate = 3-dehydroquinate + phosphate [RHEA:21968]
Step 3 of 7: 3-dehydroquinate dehydratase (EC 4.2.1.10). Genes: aroQ (CWI76_10045, A0A432YEL1)
  3-dehydroquinate = 3-dehydroshikimate + H2O [RHEA:21096]
Step 4 of 7: shikimate dehydrogenase (NADP(+)) (EC 1.1.1.25). Genes: aroE (CWI76_07805, A0A432YGE0)
  shikimate + NADP(+) = 3-dehydroshikimate + NADPH + H(+) [RHEA:17737]
Step 5 of 7: shikimate kinase (EC 2.7.1.71). Genes: aroK (CWI76_08915, A0A432YDT5)
  shikimate + ATP = 3-phosphoshikimate + ADP + H(+) [RHEA:13121]
Step 6 of 7: 3-phosphoshikimate 1-carboxyvinyltransferase (EC 2.5.1.19). Genes: aroA (CWI76_02220, A0A432YJK5)
  3-phosphoshikimate + phosphoenolpyruvate = 5-O-(1-carboxyvinyl)-3-phosphoshikimate + phosphate [RHEA:21256]
Step 7 of 7: chorismate synthase (EC 4.2.3.5). Genes: aroC (CWI76_03660, A0A432YK72)
  5-O-(1-carboxyvinyl)-3-phosphoshikimate = chorismate + phosphate [RHEA:21020]
